# GYS2
Organism: Homo sapiens

Predicted complexes listed under this subunit:
1. PPP1R3D, GYS2, PPP1R3B [hu.MAP]